Thiamine diphosphate biosynthesis in Actibacterium atlanticum

Class: Cofactor biosynthesis. Proteins placed by automatic annotation (unreviewed entries).

Sub-pathway: thiamine phosphate from 4-amino-2-methyl-5-diphosphomethylpyrimidine and 4-methyl-5-(2-phosphoethyl)-thiazole
Step 1 of 1: thiamine phosphate synthase (EC 2.5.1.3). Genes: ATO10_09128 (A0A058ZLC1)
  4-methyl-5-(2-phosphooxyethyl)-thiazole + 4-amino-2-methyl-5-(diphosphooxymethyl)pyrimidine + H(+) = thiamine phosphate + diphosphate [RHEA:22328]
  2-(2-carboxy-4-methylthiazol-5-yl)ethyl phosphate + 4-amino-2-methyl-5-(diphosphooxymethyl)pyrimidine + 2 H(+) = thiamine phosphate + CO2 + diphosphate [RHEA:47848]
  2-[(2R,5Z)-2-carboxy-4-methylthiazol-5(2H)-ylidene]ethyl phosphate + 4-amino-2-methyl-5-(diphosphooxymethyl)pyrimidine + 2 H(+) = thiamine phosphate + CO2 + diphosphate [RHEA:47844]

Not placed at a step:
Member: thiazole synthase (EC 2.8.1.10). Genes: thiG (ATO10_09133, A0A058ZKA1)
  [ThiS sulfur-carrier protein]-C-terminal-Gly-aminoethanethioate + 2-iminoacetate + 1-deoxy-D-xylulose 5-phosphate = [ThiS sulfur-carrier protein]-C-terminal Gly-Gly + 2-[(2R,5Z)-2-carboxy-4-methylthiazol-5(2H)-ylidene]ethyl phosphate + 2 H2O + H(+) [RHEA:26297]
Member: aminopyrimidine aminohydrolase (EC 3.5.99.2). Genes: ATO10_09113 (A0A058ZK47), ATO10_09103 (A0A058ZLB5)
  4-amino-5-aminomethyl-2-methylpyrimidine + H2O = 4-amino-5-hydroxymethyl-2-methylpyrimidine + NH4(+) [RHEA:31799]
  thiamine + H2O = 5-(2-hydroxyethyl)-4-methylthiazole + 4-amino-5-hydroxymethyl-2-methylpyrimidine + H(+) [RHEA:17509]
Other members. Genes: ATO10_09148 (A0A058ZMF8)
